Pathway: Phosphatidylinositol signaling system - Leptinotarsa decemlineata (Colorado potato beetle)
KEGG pathway ldc04070
Organism: Leptinotarsa decemlineata (Colorado potato beetle) (Eukaryotes > Animals > Insects > Coleoptera)
Projected from a reference pathway through KEGG orthologs, so not all of it need apply to this organism.
Class: Environmental Information Processing > Signal transduction

Reactions:
  1D-myo-Inositol 3-phosphate => myo-Inositol. 1D-myo-Inositol 3-phosphate + H2O <=> myo-Inositol + Orthophosphate (R01187, EC 3.1.3.25). Catalysed by myo-inositol-1(or 4)-monophosphatase: 111517639, 111518078.
  myo-Inositol + CDP-diacylglycerol => 1-Phosphatidyl-D-myo-inositol. CDP-diacylglycerol + myo-Inositol <=> CMP + 1-Phosphatidyl-D-myo-inositol (R01802, EC 2.7.8.11). Catalysed by CDP-diacylglycerol--inositol 3-phosphatidyltransferase: 111513524, Pis (111515844).
  1-Phosphatidyl-D-myo-inositol => 1,2-Diacyl-sn-glycerol + Inositol 1-phosphate. 1-Phosphatidyl-D-myo-inositol + H2O <=> Inositol 1-phosphate + 1,2-Diacyl-sn-glycerol (R03332, EC 3.1.4.11). Catalysed by phosphatidylinositol phospholipase C, gamma-1: sl (111503416); phosphatidylinositol phospholipase C, beta: Plc21C (111505311), norpA (111517973); phosphatidylinositol phospholipase C, epsilon: 111505101.
  Inositol 1-phosphate => myo-Inositol. Inositol 1-phosphate + H2O <=> myo-Inositol + Orthophosphate (R01185, EC 3.1.3.25). Catalysed by myo-inositol-1(or 4)-monophosphatase: 111517639, 111518078.
  1,2-Diacyl-sn-glycerol => Phosphatidate. ATP + 1,2-Diacyl-sn-glycerol <=> ADP + Phosphatidate (R02240, EC 2.7.1.107). Catalysed by diacylglycerol kinase (ATP): 111502890, 111503932, rdgA (111504097), Dgk (111507005), Dgkepsilon (111517376).
  Phosphatidate => CDP-diacylglycerol. CTP + Phosphatidate <=> Diphosphate + CDP-diacylglycerol (R01799, EC 2.7.7.41). Catalysed by phosphatidate cytidylyltransferase: Cds (111510329), Gr83 (111511421).
  1-Phosphatidyl-D-myo-inositol => 1-Phosphatidyl-1D-myo-inositol 4-phosphate. ATP + 1-Phosphatidyl-D-myo-inositol <=> ADP + 1-Phosphatidyl-1D-myo-inositol 4-phosphate (R03361, EC 2.7.1.67). Catalysed by phosphatidylinositol 4-kinase A: Pi4KIIIalpha (111508482); phosphatidylinositol 4-kinase type 2: Pi4KIIalpha (111509315); phosphatidylinositol 4-kinase B: fwd (111505315).
  1-Phosphatidyl-1D-myo-inositol 4-phosphate => 1-Phosphatidyl-D-myo-inositol 4,5-bisphosphate. ATP + 1-Phosphatidyl-1D-myo-inositol 4-phosphate <=> ADP + 1-Phosphatidyl-D-myo-inositol 4,5-bisphosphate (R03469, EC 2.7.1.68). Catalysed by 1-phosphatidylinositol-4-phosphate 5-kinase: PIP4K (111508366), 111511893, PIP5K59B (111515529).
  1-Phosphatidyl-D-myo-inositol 4,5-bisphosphate => D-myo-Inositol 1,4,5-trisphosphate + 1,2-Diacyl-sn-glycerol. 1-Phosphatidyl-D-myo-inositol 4,5-bisphosphate + H2O <=> D-myo-Inositol 1,4,5-trisphosphate + 1,2-Diacyl-sn-glycerol (R03435, EC 3.1.4.11). Catalysed by phosphatidylinositol phospholipase C, gamma-1: sl; phosphatidylinositol phospholipase C, beta: Plc21C, norpA; phosphatidylinositol phospholipase C, epsilon: 111505101.
  D-myo-Inositol 1,4,5-trisphosphate => 1D-myo-Inositol 1,4-bisphosphate. D-myo-Inositol 1,4,5-trisphosphate + H2O <=> 1D-myo-Inositol 1,4-bisphosphate + Orthophosphate (R03394, EC 3.1.3.56). Catalysed by inositol polyphosphate 5-phosphatase INPP5A: 5PtaseI (111517132).
  1D-myo-Inositol 1,4-bisphosphate => myo-Inositol 4-phosphate. 1D-myo-Inositol 1,3,4-trisphosphate + H2O <=> D-myo-Inositol 3,4-bisphosphate + Orthophosphate (R03427, EC 3.1.3.57). Catalysed by inositol polyphosphate 1-phosphatase: Ipp (111516841).
  myo-Inositol 4-phosphate => myo-Inositol. myo-Inositol 4-phosphate + H2O <=> myo-Inositol + Orthophosphate (R01186, EC 3.1.3.25). Catalysed by myo-inositol-1(or 4)-monophosphatase: 111517639, 111518078.
  D-myo-Inositol 1,4,5-trisphosphate => 1D-myo-Inositol 1,3,4,5-tetrakisphosphate. ATP + D-myo-Inositol 1,4,5-trisphosphate <=> ADP + 1D-myo-Inositol 1,3,4,5-tetrakisphosphate (R03433, EC 2.7.1.127). Catalysed by 1D-myo-inositol-triphosphate 3-kinase: 111502531.
  1D-myo-Inositol 1,3,4,5-tetrakisphosphate => 1D-myo-Inositol 1,3,4-trisphosphate. 1D-myo-Inositol 1,3,4,5-tetrakisphosphate + H2O <=> 1D-myo-Inositol 1,3,4-trisphosphate + Orthophosphate (R03430, EC 3.1.3.56). Catalysed by inositol polyphosphate 5-phosphatase INPP5A: 5PtaseI.
  1D-myo-Inositol 1,3,4-trisphosphate => D-myo-Inositol 3,4-bisphosphate. 1D-myo-Inositol 1,4-bisphosphate + H2O <=> myo-Inositol 4-phosphate + Orthophosphate (R03393, EC 3.1.3.57). Catalysed by inositol polyphosphate 1-phosphatase: Ipp.
  1D-myo-Inositol 1,3,4-trisphosphate => 1D-myo-Inositol 1,3,4,6-tetrakisphosphate. ATP + 1D-myo-Inositol 1,3,4-trisphosphate <=> ADP + 1D-myo-Inositol 1,3,4,6-tetrakisphosphate (R03429, EC 2.7.1.159). Catalysed by inositol-1,3,4-trisphosphate 5/6-kinase / inositol-tetrakisphosphate 1-kinase: 111504364.
  1D-myo-Inositol 1,3,4,6-tetrakisphosphate => 1D-myo-Inositol 1,3,4,5,6-pentakisphosphate. ATP + 1D-myo-Inositol 1,3,4,6-tetrakisphosphate <=> ADP + 1D-myo-Inositol 1,3,4,5,6-pentakisphosphate (R03478, EC 2.7.1.140). Catalysed by inositol-polyphosphate multikinase: Ipk2 (111506169).
  1D-myo-Inositol 1,3,4,5,6-pentakisphosphate => Phytic acid. Phytic acid + ADP <=> 1D-myo-Inositol 1,3,4,5,6-pentakisphosphate + ATP (R05202, EC 2.7.1.158). Catalysed by inositol-pentakisphosphate 2-kinase: Ipk1 (111510131).
  Phytic acid => 1-Diphosinositol pentakisphosphate. ATP + Phytic acid <=> ADP + 1-Diphosinositol pentakisphosphate (R05799, EC 2.7.4.24). Catalysed by inositol-hexakisphosphate/diphosphoinositol-pentakisphosphate 1-kinase: l(1)G0196 (111502383).
  1-Diphosinositol pentakisphosphate => 1D-myo-Inositol 1,5-bis(diphosphate) 2,3,4,6-tetrakisphosphate. ATP + 1-Diphosinositol pentakisphosphate <=> ADP + 1D-myo-Inositol 1,5-bis(diphosphate) 2,3,4,6-tetrakisphosphate (R10548, EC 2.7.4.21). Catalysed by inositol-hexakisphosphate 5-kinase: Ip6k (111504578).
  Phytic acid => 5-PP-InsP5. ATP + Phytic acid <=> ADP + 5-PP-InsP5 (R09087, EC 2.7.4.21). Catalysed by inositol-hexakisphosphate 5-kinase: Ip6k.
  5-PP-InsP5 => 1D-myo-Inositol 1,5-bis(diphosphate) 2,3,4,6-tetrakisphosphate. ATP + 5-PP-InsP5 <=> ADP + 1D-myo-Inositol 1,5-bis(diphosphate) 2,3,4,6-tetrakisphosphate (R08964, EC 2.7.4.24). Catalysed by inositol-hexakisphosphate/diphosphoinositol-pentakisphosphate 1-kinase: l(1)G0196.
  1D-myo-Inositol 1,3,4-trisphosphate => D-myo-Inositol 1,3-bisphosphate. 1D-myo-Inositol 1,3,4-trisphosphate + H2O <=> D-myo-Inositol 1,3-bisphosphate + Orthophosphate (R10950, EC 3.1.3.66). Catalysed by inositol polyphosphate-4-phosphatase: 111518085.
  1D-myo-Inositol 1,3,4,5-tetrakisphosphate => 1D-myo-Inositol 1,3,4,5,6-pentakisphosphate. ATP + 1D-myo-Inositol 1,3,4,5-tetrakisphosphate <=> ADP + 1D-myo-Inositol 1,3,4,5,6-pentakisphosphate (R10953, EC 2.7.1.151). Catalysed by inositol-polyphosphate multikinase: Ipk2.
  D-myo-Inositol 1,4,5-trisphosphate => 1D-myo-Inositol 1,4,5,6-tetrakisphosphate. ATP + D-myo-Inositol 1,4,5-trisphosphate <=> ADP + 1D-myo-Inositol 1,4,5,6-tetrakisphosphate (R05800, EC 2.7.1.151). Catalysed by inositol-polyphosphate multikinase: Ipk2.
  1D-myo-Inositol 1,4,5,6-tetrakisphosphate => 1D-myo-Inositol 1,3,4,5,6-pentakisphosphate. ATP + 1D-myo-Inositol 1,4,5,6-tetrakisphosphate <=> ADP + 1D-myo-Inositol 1,3,4,5,6-pentakisphosphate (R05801, EC 2.7.1.151). Catalysed by inositol-polyphosphate multikinase: Ipk2.
  1-Phosphatidyl-D-myo-inositol 4,5-bisphosphate => 1-Phosphatidyl-1D-myo-inositol 4-phosphate. 1-Phosphatidyl-D-myo-inositol 4,5-bisphosphate + H2O <=> 1-Phosphatidyl-1D-myo-inositol 4-phosphate + Orthophosphate (R04404, EC 3.1.3.36). Catalysed by inositol polyphosphate 5-phosphatase INPP5B/F: Ocrl (111509795); inositol polyphosphate 5-phosphatase INPP5E: INPP5E (111515134); synaptojanin: 111509006.
  1-Phosphatidyl-1D-myo-inositol 4-phosphate => 1-Phosphatidyl-1D-myo-inositol 3,4-bisphosphate. ATP + 1-Phosphatidyl-1D-myo-inositol 4-phosphate <=> ADP + 1-Phosphatidyl-1D-myo-inositol 3,4-bisphosphate (R05795, EC 2.7.1.154). Catalysed by phosphatidylinositol-4-phosphate 3-kinase: Pi3K68D (111509548); phosphoinositide-3-kinase regulatory subunit alpha/beta/delta: 111507049.
  1-Phosphatidyl-1D-myo-inositol 3,4-bisphosphate => 1-Phosphatidyl-1D-myo-inositol 3-phosphate. D-myo-Inositol 3,4-bisphosphate + H2O <=> 1D-myo-Inositol 3-phosphate + Orthophosphate (R04372, EC 3.1.3.66). Catalysed by inositol polyphosphate-4-phosphatase: 111518085.
  1-Phosphatidyl-1D-myo-inositol 3-phosphate => 1-Phosphatidyl-D-myo-inositol. 1-Phosphatidyl-1D-myo-inositol 3-phosphate + H2O <=> 1-Phosphatidyl-D-myo-inositol + Orthophosphate (R03363, EC 3.1.3.67). Catalysed by phosphatidylinositol-3,4,5-trisphosphate 3-phosphatase and dual-specificity protein phosphatase PTEN: Pten (111517429).
  1-Phosphatidyl-D-myo-inositol => 1-Phosphatidyl-1D-myo-inositol 3-phosphate. ATP + 1-Phosphatidyl-D-myo-inositol <=> ADP + 1-Phosphatidyl-1D-myo-inositol 3-phosphate (R03362, EC 2.7.1.137, 2.7.1.154). Catalysed by phosphatidylinositol 3-kinase: Pi3K59F (111503270); phosphatidylinositol-4-phosphate 3-kinase: Pi3K68D; phosphoinositide-3-kinase regulatory subunit alpha/beta/delta: 111507049.
  1-Phosphatidyl-1D-myo-inositol 3-phosphate => 1-Phosphatidyl-1D-myo-inositol 3,5-bisphosphate. ATP + 1-Phosphatidyl-1D-myo-inositol 3-phosphate <=> ADP + 1-Phosphatidyl-1D-myo-inositol 3,5-bisphosphate (R05802, EC 2.7.1.150). Catalysed by 1-phosphatidylinositol-3-phosphate 5-kinase: fab1 (111504546).
  1-Phosphatidyl-1D-myo-inositol 3,5-bisphosphate => 1-Phosphatidyl-1D-myo-inositol 5-phosphate. 1-Phosphatidyl-1D-myo-inositol 3,5-bisphosphate + H2O <=> 1-Phosphatidyl-1D-myo-inositol 5-phosphate + Orthophosphate (R10928, EC 3.1.3.95). Catalysed by myotubularin-related protein 1/2: mtm (111517997); myotubularin-related protein 3/4: 111501915; myotubularin-related protein 6/7/8: Mtmr6 (111502992); myotubularin-related protein 14: 111503116, 111503502.
  1-Phosphatidyl-D-myo-inositol 4,5-bisphosphate => Phosphatidylinositol-3,4,5-trisphosphate. ATP + 1-Phosphatidyl-D-myo-inositol 4,5-bisphosphate <=> ADP + Phosphatidylinositol-3,4,5-trisphosphate (R04545, EC 2.7.1.153). Catalysed by phosphatidylinositol-4,5-bisphosphate 3-kinase catalytic subunit alpha/beta/delta: Pi3K92E (111518136); phosphoinositide-3-kinase regulatory subunit alpha/beta/delta: 111507049.
  Phosphatidylinositol-3,4,5-trisphosphate => 1-Phosphatidyl-D-myo-inositol 4,5-bisphosphate. Phosphatidylinositol-3,4,5-trisphosphate + H2O <=> 1-Phosphatidyl-D-myo-inositol 4,5-bisphosphate + Orthophosphate (R04513, EC 3.1.3.67). Catalysed by phosphatidylinositol-3,4,5-trisphosphate 3-phosphatase and dual-specificity protein phosphatase PTEN: Pten.
  1-Phosphatidyl-D-myo-inositol 4,5-bisphosphate => 1-Phosphatidyl-1D-myo-inositol 5-phosphate. 1-Phosphatidyl-D-myo-inositol 4,5-bisphosphate + H2O <=> 1-Phosphatidyl-1D-myo-inositol 5-phosphate + Orthophosphate (R08981, EC 3.1.3.78). Catalysed by phosphatidylinositol-4,5-bisphosphate 4-phosphatase: 111504067.
  Phosphatidylinositol-3,4,5-trisphosphate => 1-Phosphatidyl-1D-myo-inositol 3,4-bisphosphate. Phosphatidylinositol-3,4,5-trisphosphate + H2O <=> 1-Phosphatidyl-1D-myo-inositol 3,4-bisphosphate + Orthophosphate (R09827, EC 3.1.3.36). Catalysed by inositol polyphosphate 5-phosphatase INPP5B/F: Ocrl; inositol polyphosphate 5-phosphatase INPP5E: INPP5E; synaptojanin: 111509006.
  1-Phosphatidyl-1D-myo-inositol 4-phosphate => 1,2-Diacyl-sn-glycerol + 1D-myo-Inositol 1,4-bisphosphate. 1-Phosphatidyl-1D-myo-inositol 4-phosphate + H2O <=> 1D-myo-Inositol 1,4-bisphosphate + 1,2-Diacyl-sn-glycerol (R10952, EC 3.1.4.11). Catalysed by phosphatidylinositol phospholipase C, gamma-1: sl; phosphatidylinositol phospholipase C, beta: Plc21C, norpA; phosphatidylinositol phospholipase C, epsilon: 111505101.
  1-Phosphatidyl-1D-myo-inositol 4-phosphate => 1-Phosphatidyl-D-myo-inositol. 1-Phosphatidyl-1D-myo-inositol 4-phosphate + H2O <=> 1-Phosphatidyl-D-myo-inositol + Orthophosphate (R11680, EC 3.1.3.-). Catalysed by phosphatidylinositol 4-phosphatase: Sac1 (111518096); phosphatidylinositol 4-phosphatase: sp3 (111511690).
  1-Phosphatidyl-D-myo-inositol => 1-Phosphatidyl-1D-myo-inositol 5-phosphate. ATP + 1-Phosphatidyl-D-myo-inositol <=> ADP + 1-Phosphatidyl-1D-myo-inositol 5-phosphate (R10951, EC 2.7.1.150). Catalysed by 1-phosphatidylinositol-3-phosphate 5-kinase: fab1.

Other genes on the map:
  111512384: putative inositol monophosphatase 3 [K15759; EC 3.1.3.7]
  111508072: protein kinase C, brain isozyme isoform X1 [K02677; EC 2.7.11.13]
  Eip63F-1 (111508885): calcium-binding protein E63-1 [K02183]
  111509434: calmodulin-like protein 4 [K02183]
  Cam (111509728): calmodulin-alpha isoform X1 [K02183]
  111510438: neo-calmodulin-like isoform X1 [K02183]
  111511424: neo-calmodulin-like [K02183]
